A KEGG organism pathway
Organism: Pelagerythrobacter marinus (Prokaryotes > Bacteria > Alphaproteobacteria > Pelagerythrobacter)
Genes are placed on KEGG's reference pathway by orthology. The organism may not use every step.
Only part of this genome's gene assignments is listed here.

[Reactions]
- di-trans,poly-cis-Undecaprenyl diphosphate => di-trans,poly-cis-Undecaprenyl phosphate. di-trans,poly-cis-Undecaprenyl diphosphate + H2O <=> di-trans,poly-cis-Undecaprenyl phosphate + Orthophosphate (R05627, EC 3.6.1.27). Catalysed by undecaprenyl-diphosphatase: NCF86_14745, bacA (NCF86_16120).
- UDP-N-acetyl-alpha-D-glucosamine => UDP-2-acetamido-4-dehydro-2,6-dideoxyglucose. UDP-N-acetyl-alpha-D-glucosamine <=> UDP-2-acetamido-4-dehydro-2,6-dideoxyglucose + H2O (R10266, EC 4.2.1.135). Catalysed by UDP-N-acetylglucosamine 4,6-dehydratase: NCF86_12520.

Name of this pathway: Teichoic acid biosynthesis - Pelagerythrobacter marinus
KEGG pathway pmas00552
Class: Metabolism > Glycan biosynthesis and metabolism
